Pentose phosphate pathway - Corynebacterium pseudotuberculosis Ft_2193/67
KEGG pathway cpsf00030
Organism: Corynebacterium pseudotuberculosis Ft_2193/67 (Prokaryotes > Bacteria > Actinomycetota > Corynebacterium)
Genes are placed on KEGG's reference pathway by orthology. The organism may not use every step.
Class: Metabolism > Carbohydrate metabolism

[Pentose phosphate pathway (Pentose phosphate cycle) (module M00004, complete in this genome)]
(1) beta-D-Glucose 6-phosphate => D-Glucono-1,5-lactone 6-phosphate. beta-D-Glucose 6-phosphate + NADP+ <=> D-Glucono-1,5-lactone 6-phosphate + NADPH + H+ (R02736, EC 1.1.1.363, 1.1.1.49). Catalysed by glucose-6-phosphate 1-dehydrogenase: CPTC_01664. Alternatively: beta-D-Glucose 6-phosphate + NAD+ <=> D-Glucono-1,5-lactone 6-phosphate + NADH + H+ (R10907, EC 1.1.1.363). Catalysed by glucose-6-phosphate 1-dehydrogenase: CPTC_01664.
(2) D-Glucono-1,5-lactone 6-phosphate => 6-Phospho-D-gluconate. D-Glucono-1,5-lactone 6-phosphate + H2O <=> 6-Phospho-D-gluconate (R02035, EC 3.1.1.31). Catalysed by 6-phosphogluconolactonase: CPTC_01666.
(3) 6-Phospho-D-gluconate => D-Ribulose 5-phosphate. 6-Phospho-D-gluconate + NADP+ <=> D-Ribulose 5-phosphate + CO2 + NADPH + H+ (R01528, EC 1.1.1.44). Catalysed by 6-phosphogluconate dehydrogenase: CPTC_01566. Alternatively: 6-Phospho-D-gluconate + NAD+ <=> D-Ribulose 5-phosphate + CO2 + NADH + H+ (R10221, EC 1.1.1.343). Catalysed by 6-phosphogluconate dehydrogenase: CPTC_01566.
(4) D-Ribulose 5-phosphate <=> D-Xylulose 5-phosphate (R01529, EC 5.1.3.1). Catalysed by ribulose-phosphate 3-epimerase: CPTC_01681.
(5) From the product of step 3: D-Ribulose 5-phosphate <=> D-Ribose 5-phosphate. D-Ribose 5-phosphate <=> D-Ribulose 5-phosphate (R01056, EC 5.3.1.6). Catalysed by ribose 5-phosphate isomerase B: CPTC_02200.
(6) D-Ribose 5-phosphate + D-Xylulose 5-phosphate <=> Sedoheptulose 7-phosphate + D-Glyceraldehyde 3-phosphate. Sedoheptulose 7-phosphate + D-Glyceraldehyde 3-phosphate <=> D-Ribose 5-phosphate + D-Xylulose 5-phosphate (R01641, EC 2.2.1.1). Catalysed by transketolase: CPTC_01662.
(7) Sedoheptulose 7-phosphate + D-Glyceraldehyde 3-phosphate <=> D-Erythrose 4-phosphate + D-Fructose 6-phosphate (R08575, EC 2.2.1.2). Catalysed by transaldolase: CPTC_01663.
(8) D-Erythrose 4-phosphate + D-Xylulose 5-phosphate <=> D-Fructose 6-phosphate + D-Glyceraldehyde 3-phosphate. D-Fructose 6-phosphate + D-Glyceraldehyde 3-phosphate <=> D-Erythrose 4-phosphate + D-Xylulose 5-phosphate (R01067, EC 2.2.1.1). Catalysed by transketolase: CPTC_01662.
(9) D-Fructose 6-phosphate <=> alpha-D-Glucose 6-phosphate. alpha-D-Glucose 6-phosphate <=> D-Fructose 6-phosphate (R13199, EC 5.3.1.9). Catalysed by glucose-6-phosphate isomerase: CPTC_01181.
(10) alpha-D-Glucose 6-phosphate <=> beta-D-Glucose 6-phosphate (R02739, EC 5.3.1.9). Catalysed by glucose-6-phosphate isomerase: CPTC_01181.

[Formaldehyde assimilation, ribulose monophosphate pathway (module M00345, partly present)]
(1) D-Ribulose 5-phosphate + Formaldehyde <=> D-arabino-Hex-3-ulose 6-phosphate. Reaction R05338. No gene is listed for this step.
(2) D-arabino-Hex-3-ulose 6-phosphate <=> D-Fructose 6-phosphate. Reaction R05339. No gene is listed for this step.
(3) D-Fructose 6-phosphate => D-Fructose 1,6-bisphosphate. ATP + D-Fructose 6-phosphate <=> ADP + D-Fructose 1,6-bisphosphate (R00756, EC 2.7.1.11). Catalysed by ATP-dependent phosphofructokinase / diphosphate-dependent phosphofructokinase: CPTC_01430.
(4) D-Fructose 1,6-bisphosphate <=> D-Glyceraldehyde 3-phosphate. D-Fructose 1,6-bisphosphate <=> Glycerone phosphate + D-Glyceraldehyde 3-phosphate (R01068, EC 4.1.2.13). Catalysed by fructose-bisphosphate aldolase, class II: CPTC_00954.

[Further reactions]
- D-Ribose 5-phosphate <=> 5-Phospho-alpha-D-ribose 1-diphosphate. ATP + D-Ribose 5-phosphate <=> AMP + 5-Phospho-alpha-D-ribose 1-diphosphate (R01049, EC 2.7.6.1). Catalysed by ribose-phosphate pyrophosphokinase: CPTC_01249.
- D-Fructose 6-phosphate <=> D-Fructose 1,6-bisphosphate. Diphosphate + D-Fructose 6-phosphate <=> Orthophosphate + D-Fructose 1,6-bisphosphate (R00764, EC 2.7.1.90). Catalysed by ATP-dependent phosphofructokinase / diphosphate-dependent phosphofructokinase: CPTC_01430.
- D-Fructose 1,6-bisphosphate => D-Fructose 6-phosphate. D-Fructose 1,6-bisphosphate + H2O <=> D-Fructose 6-phosphate + Orthophosphate (R00762, EC 3.1.3.11). Catalysed by fructose-1,6-bisphosphatase II: CPTC_01284.
- alpha-D-Glucose 6-phosphate <=> beta-D-Fructose 6-phosphate (R02740, EC 5.3.1.9). Catalysed by glucose-6-phosphate isomerase: CPTC_01181.
- D-Gluconic acid => 6-Phospho-D-gluconate. ATP + D-Gluconic acid <=> ADP + 6-Phospho-D-gluconate (R01737, EC 2.7.1.12). Catalysed by gluconokinase: CPTC_00528.
- D-Ribose <=> D-Ribose 5-phosphate. ATP + D-Ribose <=> ADP + D-Ribose 5-phosphate (R01051, EC 2.7.1.15). Catalysed by ribokinase: CPTC_00162.
- alpha-D-Ribose 1-phosphate <=> D-Ribose 5-phosphate (R01057, EC 5.4.2.2). Catalysed by phosphoglucomutase: CPTC_00050.
- 2-Deoxy-D-ribose 5-phosphate <=> D-Glyceraldehyde 3-phosphate. 2-Deoxy-D-ribose 5-phosphate <=> D-Glyceraldehyde 3-phosphate + Acetaldehyde (R01066, EC 4.1.2.4). Catalysed by deoxyribose-phosphate aldolase: CPTC_00415, CPTC_00502.
- Deoxyribose <=> 2-Deoxy-D-ribose 5-phosphate. 2-Deoxy-D-ribose 5-phosphate + ADP <=> Deoxyribose + ATP (R02750, EC 2.7.1.15). Catalysed by ribokinase: CPTC_00162.

[Modules complete in this genome]
- Pentose phosphate pathway (Pentose phosphate cycle) (M00004)
- PRPP biosynthesis, ribose-5P => PRPP (M00005)
- Pentose phosphate pathway, oxidative phase, glucose-6P => ribulose-5P (M00006)
- Pentose phosphate pathway, non-oxidative phase, fructose-6P => ribose-5P (M00007)
